Organism: Nocardiopsis mwathae. Proteins placed by automatic annotation (unreviewed entries).

Sub-pathway: UMP from uracil
Step 1 of 1: uracil phosphoribosyltransferase (EC 2.4.2.9). Genes: upp (HNR23_004530, A0A7X0D7L1)
  UMP + diphosphate = 5-phospho-alpha-D-ribose 1-diphosphate + uracil [RHEA:13017]

Pathway: UMP biosynthesis via salvage pathway (pyrimidine metabolism) in Nocardiopsis mwathae.
